Glutathione metabolism in Theobroma cacao

Class: Sulfur metabolism. Proteins placed by automatic annotation (unreviewed entries).

Member: gamma-glutamyltransferase (EC 2.3.2.2); glutathione gamma-glutamate hydrolase (EC 3.4.19.13). Genes: TCM_001215 (A0A061DI76)
  an N-terminal (5-L-glutamyl)-[peptide] + an alpha-amino acid = 5-L-glutamyl amino acid + an N-terminal L-alpha-aminoacyl-[peptide] [RHEA:23904]
  glutathione + H2O = L-cysteinylglycine + L-glutamate [RHEA:28807]
  an S-substituted glutathione + H2O = an S-substituted L-cysteinylglycine + L-glutamate [RHEA:59468]
Member: glutathione gamma-glutamate hydrolase (EC 3.4.19.13); gamma-glutamyltransferase (EC 2.3.2.2). Genes: TCM_037741 (A0A061GTY5)
  an S-substituted glutathione + H2O = an S-substituted L-cysteinylglycine + L-glutamate [RHEA:59468]
  an N-terminal (5-L-glutamyl)-[peptide] + an alpha-amino acid = 5-L-glutamyl amino acid + an N-terminal L-alpha-aminoacyl-[peptide] [RHEA:23904]
  glutathione + H2O = L-cysteinylglycine + L-glutamate [RHEA:28807]
Member: glutathione gamma-glutamate hydrolase (EC 3.4.19.13); gamma-glutamyltransferase (EC 2.3.2.2). Genes: TCM_001215 (A0A061DQN0)
  an S-substituted glutathione + H2O = an S-substituted L-cysteinylglycine + L-glutamate [RHEA:59468]
  glutathione + H2O = L-cysteinylglycine + L-glutamate [RHEA:28807]
  an N-terminal (5-L-glutamyl)-[peptide] + an alpha-amino acid = 5-L-glutamyl amino acid + an N-terminal L-alpha-aminoacyl-[peptide] [RHEA:23904]
